Organism: Amylolactobacillus amylophilus DSM 20533 JCM 1125, genome GCF_001936335.1 (Bacilli); 5 of 12 orthologous groups of one pathway present.

- RlmH, 23S rRNA pseudoU1915 N3-methylase RlmH (COG1576; EC 2.1.1.177): LA20533_RS03855 (WP_054746188.1, 159 aa)
  pseudouridine(1915) in 23S rRNA + S-adenosyl-L-methionine = N(3)-methylpseudouridine(1915) in 23S rRNA + S-adenosyl-L-homocysteine + H(+)
- RlmL, 23S rRNA G2445 N2-methylase RlmL (COG0116; EC 2.1.1.173): LA20533_RS08100 (WP_056946137.1, 374 aa)
  guanosine(2445) in 23S rRNA + S-adenosyl-L-methionine = N(2)-methylguanosine(2445) in 23S rRNA + S-adenosyl-L-homocysteine + H(+)
- RluA, 23S rRNA- or tRNA-specific pseudouridine synthase RluA (COG0564; EC 5.4.99.28;EC 5.4.99.29): LA20533_RS01145 (WP_056947031.1, 304 aa), LA20533_RS06515 (WP_056945956.1, 299 aa), LA20533_RS08045 (WP_056946130.1, 301 aa)
  uridine(32) in tRNA = pseudouridine(32) in tRNA; uridine(746) in 23S rRNA = pseudouridine(746) in 23S rRNA
- MrnC, 23S rRNA maturation mini-RNase III (COG1939; EC 3.1.26.-): LA20533_RS01945 (WP_054745474.1, 140 aa)
- YhaM, 23S rRNA maturation 3'-5' exoribonuclease YhaM (COG3481): LA20533_RS01120 (WP_141322597.1, 316 aa)
Not found in this genome: RlmE (COG0293), RlmF (COG3129), RlmJ (COG2961), RlmK (COG1092), RlmM (COG2933), RlmN (COG0820), RlhA (COG0826)

Pathway or system: 23S rRNA modification.
